Organism: Aspergillus bertholletiae. Proteins placed by automatic annotation (unreviewed entries).

Sub-pathway: L-valine from pyruvate
Step 1 of 4: acetolactate synthase (EC 2.2.1.6). Genes: BDV26DRAFT_69242 (A0A5N7AU56), BDV26DRAFT_281415 (A0A5N7B8H3)
  2 pyruvate + H(+) = (2S)-2-acetolactate + CO2 [RHEA:25249]
Step 2 of 4: ketol-acid reductoisomerase (NADP(+)) (EC 1.1.1.86); ketol-acid reductoisomerase [NAD(P)(+)] (EC 1.1.1.383). Genes: BDV26DRAFT_255277 (A0A5N7BIB2)
  (2R)-2,3-dihydroxy-3-methylbutanoate + NADP(+) = (2S)-2-acetolactate + NADPH + H(+) [RHEA:22068]
  (2R,3R)-2,3-dihydroxy-3-methylpentanoate + NADP(+) = (S)-2-ethyl-2-hydroxy-3-oxobutanoate + NADPH + H(+) [RHEA:13493]
Step 3 of 4: dihydroxy-acid dehydratase (EC 4.2.1.9). Genes: BDV26DRAFT_251418 (A0A5N7BQB6)
  (2R)-2,3-dihydroxy-3-methylbutanoate = 3-methyl-2-oxobutanoate + H2O [RHEA:24809]
  (2R,3R)-2,3-dihydroxy-3-methylpentanoate = (S)-3-methyl-2-oxopentanoate + H2O [RHEA:27694]
Step 3 of 4: dihydroxy-acid dehydratase (EC 4.2.1.9). Genes: BDV26DRAFT_262478 (A0A5N7B8B0), BDV26DRAFT_255891 (A0A5N7BHD7)
  (2R,3R)-2,3-dihydroxy-3-methylpentanoate = (S)-3-methyl-2-oxopentanoate + H2O [RHEA:27694]
  (2R)-2,3-dihydroxy-3-methylbutanoate = 3-methyl-2-oxobutanoate + H2O [RHEA:24809]

Not placed at a step:
Other members. Genes: BDV26DRAFT_270606 (A0A5N7AYH8)

Pathway: L-valine biosynthesis (amino-acid biosynthesis) in Aspergillus bertholletiae.
